Delta-1-pyrroline-5-carboxylate dehydrogenase, mitochondrial (Aldh4a1, UniProt Q8CHT0)

Organism: Mus musculus
EC: 1.2.1.88

Function
Irreversible conversion of delta-1-pyrroline-5-carboxylate (P5C), derived either from proline or ornithine, to glutamate. This is a necessary step in the pathway interconnecting the urea and tricarboxylic acid cycles. The preferred substrate is glutamic gamma-semialdehyde, other substrates include succinic, glutaric and adipic semialdehydes (By similarity).

Reactions catalysed
2 Water + NAD + 1-Pyrroline-5-carboxylic acid <=> L-Glutamic acid + NADH
L-Glutamic γ-semialdehyde + NAD + Water => L-Glutamic acid + NADH + Hydrogen Ion
Pyrroline hydroxycarboxylic acid + NAD + Water => 4-Hydroxy-L-glutamic acid + NADPH
4-Hydroxy-L-glutamic acid + NAD + Water => L-4-Hydroxyglutamate semialdehyde + NADPH